Organism: Physcomitrium patens
Source: MapMan bin assignment (MapMan 3, cosmoss V1.6)

Genes assigned to this bin (7):
Pp1s118_79V6.1, Pp1s25_70V6.1, Pp1s25_70V6.2, Pp1s35_219V6.1, Pp1s490_4V6.1, Pp1s60_60V6.1, Pp1s96_90V6.1

MapMan bin: signalling > receptor kinases > leucine rich repeat II
Identifier: 30.2.2
Parent bin: signalling > receptor kinases
